Organism: Mus musculus (translated from human by orthology)
Evidence: text mining, prediction, high-throughput screens or automatic expansion of pathway diagrams; not curated as such by hand

Text-mined or predicted regulation:
Transcription factors without a cited paper, each regulates transcription of [this gene product]: Ascl1, Atf3, Hnf4g, Klf1, Nr2f1, Nr3c1 [ReMap, DoRothEA confidence D]; Cebpa, Ctcf, E2f1, Egr1, Esr1, Ets1, Foxa1, Gata3, Sox2, Tfap2c, Tp53, Znf263 [PAZAR, DoRothEA confidence D]; Hnf4a [PAZAR, ReMap, DoRothEA confidence B]; Hsf1 [HOCOMOCO, JASPAR, ReMap, DoRothEA confidence C]; Prdm14, Thap11 [HOCOMOCO, ReMap, DoRothEA confidence C]; Six5, Tcf4 [ENCODE-proximal]; Tfap4 [ARACNe-GTEx, ReMap, DoRothEA confidence C]

Target: Pemt
Identifier: Q61907
Protein name: Phosphatidylethanolamine N-methyltransferase